# Cysteine and methionine metabolism - Rhodococcus opacus PD630
KEGG pathway roa00270
Organism: Rhodococcus opacus PD630 (Prokaryotes > Bacteria > Actinomycetota > Rhodococcus)
Genes are placed on KEGG's reference pathway by orthology. The organism may not use every step.
Class: Metabolism > Amino acid metabolism

Cysteine and methionine are sulfur-containing amino acids. Cysteine is synthesized from serine through different pathways in different organism groups. In bacteria and plants, cysteine is converted from serine (via acetylserine) by transfer of hydrogen sulfide. In animals, methionine-derived homocysteine is used as sulfur source and its condensation product with serine (cystathionine) is converted to cysteine. Cysteine is metabolized to pyruvate in multiple routes. Methionine is an essential amino acid, which animals cannot synthesize. In bacteria and plants, methionine is synthesized from aspartate. S-Adenosylmethionine (SAM), synthesized from methionine and ATP, is a methyl group donor in many important transfer reactions including DNA methylation for regulation of gene expression. SAM may also be used to regenerate methionine in the methionine salvage pathway.

Methionine biosynthesis, aspartate => homoserine => methionine (module M00017, complete in this genome):
1. L-Aspartate => 4-Phospho-L-aspartate. ATP + L-Aspartate <=> ADP + 4-Phospho-L-aspartate (R00480, EC 2.7.2.4). Catalysed by aspartate kinase: Pd630_LPD00737.
2. 4-Phospho-L-aspartate => L-Aspartate 4-semialdehyde. L-Aspartate 4-semialdehyde + Orthophosphate + NADP+ <=> 4-Phospho-L-aspartate + NADPH + H+ (R02291, EC 1.2.1.11). Catalysed by aspartate-semialdehyde dehydrogenase: Pd630_LPD00738.
3. L-Aspartate 4-semialdehyde <=> L-Homoserine. L-Homoserine + NAD+ <=> L-Aspartate 4-semialdehyde + NADH + H+ (R01773, EC 1.1.1.3). Catalysed by homoserine dehydrogenase: Pd630_LPD05618. Alternatively: L-Homoserine + NADP+ <=> L-Aspartate 4-semialdehyde + NADPH + H+ (R01775, EC 1.1.1.3). Catalysed by homoserine dehydrogenase: Pd630_LPD05618.
4. L-Homoserine <=> O-Succinyl-L-homoserine. Succinyl-CoA + L-Homoserine <=> CoA + O-Succinyl-L-homoserine (R01777, EC 2.3.1.46). Catalysed by homoserine O-acetyltransferase/O-succinyltransferase: Pd630_LPD02887.
5. O-Succinyl-L-homoserine => L-Cystathionine. O-Succinyl-L-homoserine + L-Cysteine <=> L-Cystathionine + Succinate (R03260, EC 2.5.1.48). Catalysed by cystathionine gamma-synthase: Pd630_LPD02472.
6. From the product of step 3: L-Homoserine => O-Phospho-L-homoserine. ATP + L-Homoserine <=> ADP + O-Phospho-L-homoserine (R01771, EC 2.7.1.39). Catalysed by homoserine kinase: Pd630_LPD05616.
7. O-Phospho-L-homoserine => L-Cystathionine. Reaction R13363. No gene is listed for this step.
8. L-Cystathionine => L-Homocysteine. L-Cystathionine + H2O <=> L-Homocysteine + Ammonia + Pyruvate (R01286, EC 4.4.1.13). Catalysed by cysteine-S-conjugate beta-lyase: Pd630_LPD04089.
9. L-Homocysteine => L-Methionine. 5-Methyltetrahydrofolate + L-Homocysteine <=> Tetrahydrofolate + L-Methionine (R00946, EC 2.1.1.13). Catalysed by 5-methyltetrahydrofolate--homocysteine methyltransferase: Pd630_LPD04943. Alternatively: 5-Methyltetrahydropteroyltri-L-glutamate + L-Homocysteine <=> Tetrahydropteroyltri-L-glutamate + L-Methionine (R04405, EC 2.1.1.14). Catalysed by 5-methyltetrahydropteroyltriglutamate--homocysteine methyltransferase: Pd630_LPD01440, Pd630_LPD06299.

Methionine degradation (module M00035, complete in this genome):
1. L-Methionine => S-Adenosyl-L-methionine. Orthophosphate + Diphosphate + S-Adenosyl-L-methionine <=> ATP + L-Methionine + H2O (R00177, EC 2.5.1.6). Catalysed by S-adenosylmethionine synthetase: Pd630_LPD03902.
2. S-Adenosyl-L-methionine => S-Adenosyl-L-homocysteine. S-Adenosyl-L-methionine + DNA cytosine <=> S-Adenosyl-L-homocysteine + 5-Methylcytosine in DNA (R04858, EC 2.1.1.37). Catalysed by DNA (cytosine-5)-methyltransferase 1: Pd630_LPD00549, Pd630_LPD05826.
3. S-Adenosyl-L-homocysteine => L-Homocysteine. S-Adenosyl-L-homocysteine + H2O <=> Adenosine + L-Homocysteine (R00192, EC 3.13.2.1). Catalysed by adenosylhomocysteinase: Pd630_LPD02986.
4. L-Serine + L-Homocysteine => L-Cystathionine. L-Serine + L-Homocysteine <=> L-Cystathionine + H2O (R01290, EC 4.2.1.22). Catalysed by cystathionine beta-synthase: Pd630_LPD02470, Pd630_LPD04811, Pd630_LPD16016.

Further reactions:
S-Adenosylmethioninamine => 5'-Methylthioadenosine. S-Adenosylmethioninamine + Putrescine <=> 5'-Methylthioadenosine + Spermidine (R01920, EC 2.5.1.16). Catalysed by spermidine synthase: Pd630_LPD06506.
5'-Methylthioadenosine => 5-Methylthio-D-ribose. 5'-Methylthioadenosine + H2O <=> Adenine + 5-Methylthio-D-ribose (R01401, EC 3.2.2.9). Catalysed by adenosylhomocysteine nucleosidase: Pd630_LPD03100.
5'-Methylthioadenosine => S-Methyl-5-thio-D-ribose 1-phosphate. 5'-Methylthioadenosine + Orthophosphate <=> Adenine + S-Methyl-5-thio-D-ribose 1-phosphate (R01402, EC 2.4.2.28). Catalysed by 5'-methylthioadenosine phosphorylase: Pd630_LPD00663, Pd630_LPD06805; purine-nucleoside/S-methyl-5'-thioadenosine phosphorylase / adenosine deaminase: Pd630_LPD05179.
S-Adenosyl-L-homocysteine => S-Ribosyl-L-homocysteine. S-Adenosyl-L-homocysteine + H2O <=> S-Ribosyl-L-homocysteine + Adenine (R00194, EC 3.2.2.9). Catalysed by adenosylhomocysteine nucleosidase: Pd630_LPD03100.
L-Cystathionine <=> L-Cysteine. L-Cystathionine + H2O <=> L-Cysteine + Ammonia + 2-Oxobutanoate (R01001, EC 4.4.1.1). Catalysed by cystathionine gamma-lyase: Pd630_LPD03174.
O-Acetyl-L-serine + Hydrogen sulfide => L-Cysteine. O-Acetyl-L-serine + Hydrogen sulfide <=> L-Cysteine + Acetate (R00897, EC 2.5.1.47). Catalysed by cysteine synthase: Pd630_LPD06202.
Methanethiol => L-Methionine. O-Acetyl-L-homoserine + Methanethiol <=> L-Methionine + Acetate (R00651, EC 2.5.1.49). Catalysed by O-acetylhomoserine (thiol)-lyase: Pd630_LPD01586, Pd630_LPD02888, Pd630_LPD05927.
L-Homoserine => O-Acetyl-L-homoserine. Acetyl-CoA + L-Homoserine <=> CoA + O-Acetyl-L-homoserine (R01776, EC 2.3.1.31). Catalysed by homoserine O-acetyltransferase/O-succinyltransferase: Pd630_LPD02887.
O-Acetyl-L-homoserine => L-Homocysteine. O-Acetyl-L-homoserine + Hydrogen sulfide <=> L-Homocysteine + Acetate (R01287, EC 2.5.1.49). Catalysed by O-acetylhomoserine (thiol)-lyase: Pd630_LPD01586, Pd630_LPD02888, Pd630_LPD05927.
O-Acetyl-L-homoserine => L-Homocysteine. O-Acetyl-L-homoserine + Thiosulfate + Thioredoxin + H+ <=> L-Homocysteine + Sulfite + Thioredoxin disulfide + Acetate (R02026). Catalysed by cystathionine gamma-synthase: Pd630_LPD02472; O-acetylhomoserine (thiol)-lyase: Pd630_LPD01586, Pd630_LPD02888, Pd630_LPD05927.
O-Acetyl-L-homoserine => L-Cystathionine. O-Acetyl-L-homoserine + L-Cysteine <=> L-Cystathionine + Acetate (R03217, EC 2.5.1.48). Catalysed by cystathionine gamma-synthase: Pd630_LPD02472.
O-Succinyl-L-homoserine => 2-Oxobutanoate. O-Succinyl-L-homoserine + H2O <=> 2-Oxobutanoate + Succinate + Ammonia (R00999, EC 2.5.1.48). Catalysed by cystathionine gamma-synthase: Pd630_LPD02472.
2-Oxobutanoate <=> (S)-2-Aminobutanoate. (S)-2-Aminobutanoate + 2-Oxoglutarate <=> 2-Oxobutanoate + L-Glutamate (R10991, EC 2.6.1.42). Catalysed by branched-chain amino acid aminotransferase: Pd630_LPD05244, Pd630_LPD07207.
(S)-2-Aminobutanoate => gamma-L-Glutamyl-L-2-aminobutyrate. ATP + L-Glutamate + (S)-2-Aminobutanoate <=> ADP + Orthophosphate + gamma-L-Glutamyl-L-2-aminobutyrate (R10993, EC 6.3.2.2). Catalysed by glutamate---cysteine ligase: Pd630_LPD02315, Pd630_LPD03578.
gamma-L-Glutamyl-L-2-aminobutyrate => Ophthalmate. ATP + gamma-L-Glutamyl-L-2-aminobutyrate + Glycine <=> ADP + Orthophosphate + Ophthalmate (R10994, EC 6.3.2.3). Catalysed by glutathione synthase: Pd630_LPD03565, Pd630_LPD03594.
O-Succinyl-L-homoserine => L-Homocysteine. O-Succinyl-L-homoserine + Hydrogen sulfide <=> L-Homocysteine + Succinate (R01288, EC 2.5.1.48, 2.5.1.-). Catalysed by cystathionine gamma-synthase: Pd630_LPD02472; O-succinylhomoserine sulfhydrylase: Pd630_LPD06419.
L-Cysteine <=> Pyruvate. L-Cysteine + H2O <=> Hydrogen sulfide + Pyruvate + Ammonia (R00782, EC 4.4.1.1, 4.4.1.13). Catalysed by cystathionine gamma-lyase: Pd630_LPD03174; cysteine-S-conjugate beta-lyase: Pd630_LPD04089.
3-Sulfino-L-alanine => 3-Sulfinylpyruvate. 3-Sulfino-L-alanine + 2-Oxoglutarate <=> 3-Sulfinylpyruvate + L-Glutamate (R02619, EC 2.6.1.1). Catalysed by aspartate aminotransferase: Pd630_LPD07547.
Mercaptopyruvate => Pyruvate. Mercaptopyruvate + Thioredoxin <=> Hydrogen sulfide + Pyruvate + Thioredoxin disulfide (R03105, EC 2.8.1.2). Catalysed by thiosulfate/3-mercaptopyruvate sulfurtransferase: Pd630_LPD01366, Pd630_LPD01985, Pd630_LPD02948, Pd630_LPD04410.
L-Cysteine <=> Mercaptopyruvate. L-Cysteine + 2-Oxoglutarate <=> Mercaptopyruvate + Glutamate (R00896, EC 2.6.1.1). Catalysed by aspartate aminotransferase: Pd630_LPD07547.
L-Cysteate <=> 3-Sulfopyruvate. L-Cysteate + 2-Oxoglutarate <=> 3-Sulfopyruvate + L-Glutamate (R02433, EC 2.6.1.1). Catalysed by aspartate aminotransferase: Pd630_LPD07547.
L-Cystine => Thiocysteine. L-Cystine + H2O <=> Pyruvate + Ammonia + Thiocysteine (R02408, EC 4.4.1.1, 4.4.1.13). Catalysed by cystathionine gamma-lyase: Pd630_LPD03174; cysteine-S-conjugate beta-lyase: Pd630_LPD04089.
L-Serine => Dehydroalanine. L-Serine <=> Dehydroalanine + H2O (R00590, EC 4.3.1.17). Catalysed by L-serine dehydratase: Pd630_LPD00230, Pd630_LPD05989, Pd630_LPD07167.
O-Phospho-L-serine <=> 3-Phosphonooxypyruvate. O-Phospho-L-serine + 2-Oxoglutarate <=> 3-Phosphonooxypyruvate + L-Glutamate (R04173, EC 2.6.1.52). Catalysed by phosphoserine aminotransferase: Pd630_LPD01509.
3-Phosphonooxypyruvate <=> 3-Phospho-D-glycerate. 3-Phospho-D-glycerate + NAD+ <=> 3-Phosphonooxypyruvate + NADH + H+ (R01513, EC 1.1.1.95). Catalysed by D-3-phosphoglycerate dehydrogenase / 2-oxoglutarate reductase: Pd630_LPD01848, Pd630_LPD01859, Pd630_LPD03157, Pd630_LPD13120.
O-Phospho-L-serine => L-Cysteine. O-Phospho-L-serine + Hydrogen sulfide <=> L-Cysteine + Orthophosphate (R07274, EC 2.5.1.47). Catalysed by cysteine synthase: Pd630_LPD06202.
(2R)-3-Sulfolactate <=> 3-Sulfopyruvate. (2R)-3-Sulfolactate + NAD+ <=> 3-Sulfopyruvate + NADH + H+ (R07136, EC 1.1.1.37). Catalysed by malate dehydrogenase: Pd630_LPD02895.

Compounds on the reference map, across all species:
S-Adenosyl-L-methionine; S-Adenosyl-L-homocysteine; Pyruvate; L-Alanine; L-Aspartate; Glutathione; Sulfate; L-Serine; L-Methionine; Sulfite; L-Cysteine; 2-Oxobutanoate; L-Homocysteine; 5'-Methylthioadenosine; 3-Phospho-D-glycerate; L-Homoserine; Hydrogen sulfide; Methanethiol; L-Aspartate 4-semialdehyde; L-Cystine; L-Cysteate; 3-Sulfino-L-alanine; D-Cysteine; Mercaptopyruvate; O-Acetyl-L-serine; O-Phospho-L-serine; O-Acetyl-L-homoserine; O-Phospho-L-homoserine; O-Succinyl-L-homoserine; S-Adenosylmethioninamine; 4-Methylthio-2-oxobutanoic acid; 1-Aminocyclopropane-1-carboxylate; L-Homocystine; Thiocysteine; Dehydroalanine; L-Cystathionine; (S)-2-Aminobutanoate; L-Methionine S-oxide; 4-Phospho-L-aspartate; 5-Methylthio-D-ribose; N-Formylmethionine; 3-Phosphonooxypyruvate; S-Inosyl-L-homocysteine; S-Ribosyl-L-homocysteine; S-Methyl-5-thio-D-ribose 1-phosphate; S-Methyl-5-thio-D-ribulose 1-phosphate; Nicotianamine; Aminoacyl-L-methionine; S-Glutathionyl-L-cysteine; 3-Sulfinylpyruvate; 3-Sulfopyruvate; 3-Mercaptolactate; S-Sulfo-L-cysteine; Ethylene; 3-(Methylthio)propanoate; Sulfur dioxide; 1-Deoxy-D-xylulose 5-phosphate; HSO3-; (S)-3-Sulfolactate; (2R)-3-Sulfolactate; 1,2-Dihydroxy-5-(methylthio)pent-1-en-3-one; 2,3-Diketo-5-methylthiopentyl-1-phosphate; 2-Hydroxy-3-keto-5-methylthiopentenyl-1-phosphate; N-Acyl-L-homoserine lactone; 5'-S-Methyl-5'-thioinosine; gamma-L-Glutamyl-L-2-aminobutyrate; Ophthalmate; S-Methyl-1-thio-D-xylulose 5-phosphate

Modules complete in this genome:
Methionine degradation (M00035)
Cysteine biosynthesis, homocysteine + serine => cysteine (M00338)
Methionine biosynthesis, aspartate => homoserine => methionine (M00017)

Related pathways:
Glycolysis / Gluconeogenesis; Alanine, aspartate and glutamate metabolism; Glycine, serine and threonine metabolism; Valine, leucine and isoleucine biosynthesis; Taurine and hypotaurine metabolism; Glutathione metabolism; Pyruvate metabolism; Propanoate metabolism; Pantothenate and CoA biosynthesis; Terpenoid backbone biosynthesis; Sulfur metabolism
